Organism: Arabidopsis thaliana
Source: PlantRegMap
Method: promoter motif matches that lie in conserved elements or pass the FunTFBS conservation filter

Targets with a functional binding site (FunTFBS) (267):
A/N-InvB, AAE13, AAE3, ACR6, AFP3, AGD7, AIR12, ALDH3I1, ALY1, AN3, AOC4, AOS, AT1G04560, AT1G05030, AT1G05805, AT1G07660, AT1G12460, AT1G12630, AT1G14010, AT1G16570, AT1G17285, AT1G19110, AT1G19490, AT1G21528, AT1G21920,
AT1G30290, AT1G30300, AT1G31410, AT1G32760, AT1G47380, AT1G48430, AT1G48440, AT1G52450, AT1G52680, AT1G52710, AT1G62780, AT1G64140, AT1G64142, AT1G69330, AT1G69340, AT1G71520, AT1G72210, AT1G75170, AT1G76660, AT1G77290, AT1G77660, AT1G78150, AT1G78560, AT1G79060, AT1G79090,
AT1G79100, AT1G79630, AT1G79770, AT2G01422, AT2G20515, AT2G21080, AT2G22900, AT2G23348, AT2G28625, AT2G31010, AT2G34186, AT2G34620, AT2G37750, AT2G38905, AT2G42365, AT2G42560, AT2G42640, AT2G42730, AT2G42955, AT3G02480, AT3G03680, AT3G05980, AT3G07250, AT3G08640, AT3G13880,
AT3G21215, AT3G22275, AT3G25716, AT3G26750, AT3G45230, AT3G48660, AT3G50337, AT3G50640, AT3G51470, AT3G54130, AT3G54500, AT3G58640, AT3G59650, AT3G60340, AT3G60730, AT3G60910, AT3G61826, AT3G61827, AT4G00810, AT4G01270, AT4G12130, AT4G13590, AT4G16490, AT4G16970, AT4G17453,
AT4G17720, AT4G17940, AT4G18230, AT4G21570, AT4G23050, AT4G24200, AT4G25260, AT4G28330, AT4G29930, AT4G31290, AT4G33467, AT4G33590, AT4G33890, AT4G38650, AT4G39630, AT4G40011, AT5G05250, AT5G05965, AT5G15265, AT5G15845, AT5G16210, AT5G16800, AT5G22470, AT5G23820, AT5G24970,
AT5G24980, AT5G26848, AT5G26850, AT5G27970, AT5G35460, AT5G37340, AT5G37350, AT5G38520, AT5G41110, AT5G43020, AT5G43870, AT5G47900, AT5G48385, AT5G49120, AT5G49435, AT5G50360, AT5G51840, AT5G53050, AT5G54930, AT5G55840, AT5G55950, AT5G56980, AT5G57790, AT5G58450, AT5G59900,
AT5G60000, AT5G60590, AT5G64170, AT5G64180, AT5G64710, AT5G66580, ATA27, AtLEA4-1, BAM2, BAM7, BAN, bHLH38, bZIP52, BZIP61, CAP1, CCP1, CHIL, CKB2, ckl12, CO, DAR6, DES-1-LIKE, DGK1, DHAR3, DPE1,
DSI-1VOC, EDA12, EDA8, EDL3, EMB1135, EMB1687, EMS1, ENOC, EPC1, ERD2, ERF4, ESE1, FAB1A, FaTA, FdC2, FDH, FEI1, FLA10, FMO1, FUG1, GAE3, GGT1, HAC12, HCEF1, HKL3,
HSD5, HTB4, ILL6, ILP1, JAZ3, LBD15, LDOX, LEA7, LGT9, LHCA2, LHCB4.1, LQY1, MAN7, MEE4, MIR168a, MKK5, MRLK, MTACP-1, MYB92, NCED3, NET3C, NF-YA9, NTMC2T4, NUDT21, OPT3,
PAB4, PDX1.2, PEN2, PGR5-LIKE A, PID, PIL6, PIN4, POLD3, PP2-A15, PRA8, PRXCA, PSAH-1, PSBR, PSBTN, PUB18, RAB6A, RAD23A, RBL, REV7, RFNR2, RGP1, RPE, RPL16A, SAC8, SAT32,
SDG40, SIP2, SNRK2.3, SNRK2.7, SNX2a, SPA1, SPDS1, SR34, SRFR1, SS4, SWI1, SYP23, TBL2, TUB7, UBC34, UVI4-LIKE, WIP2

Targets with a motif in a conserved element (229):
AAE7, ABCG1, ABCG25, ABCG5, ABCI20, ABS2, ACC1, ACR4, ACS7, ALG3, ANTR2, AOC2, AOX2, APTX, ARF16, ASB1, AT1G07440, AT1G07480, AT1G07500, AT1G15320, AT1G15330, AT1G16220, AT1G18900, AT1G19310, AT1G19370,
AT1G22460, AT1G25240, AT1G29060, AT1G32410, AT1G33290, AT1G33590, AT1G33610, AT1G33612, AT1G48360, AT1G50450, AT1G52342, AT1G53870, AT1G53890, AT1G55365, AT1G56165, AT1G60630, AT1G62863, AT1G65080, AT1G65570, AT1G67792, AT1G69910, AT1G75200, AT1G75210, AT1G75460, AT1G77260,
AT1G77270, AT1G78990, AT1G79520, AT1G80030, AT1G80865, AT2G07672, AT2G18876, AT2G22530, AT2G29020, AT2G29654, AT2G33847, AT2G36030, AT2G36895, AT2G37800, AT2G38025, AT2G39860, AT2G42510, AT2G45720, AT2G47350, AT2G47790, AT3G01490, AT3G03210, AT3G06780, AT3G06895, AT3G08762,
AT3G09330, AT3G09620, AT3G09750, AT3G15280, AT3G15290, AT3G20720, AT3G24600, AT3G46920, AT3G49820, AT3G52500, AT3G53840, AT3G54804, AT3G56120, AT3G61690, AT3G61825, AT3G62110, AT4G01410, AT4G01880, AT4G01883, AT4G11800, AT4G15470, AT4G16650, AT4G21926, AT4G28703, AT4G31070,
AT4G31080, AT4G32290, AT4G32620, AT4G34790, AT4G35140, AT4G35850, AT4G37510, AT4G40000, AT5G01070, AT5G02280, AT5G02730, AT5G03140, AT5G03837, AT5G08110, AT5G12980, AT5G13100, AT5G13240, AT5G13400, AT5G13917, AT5G16120, AT5G16140, AT5G17190, AT5G17460, AT5G20700, AT5G21378,
AT5G24070, AT5G24130, AT5G35660, AT5G44080, AT5G50100, AT5G55135, AT5G55860, AT5G59080, AT5G64220, AT5G65205, AT5G65920, AT5G66080, AT5G66090, ATMG01050, ATXRCC1, BBX27, BEH4, BGAL14, BIM2, BTS, CAC1, CAC3, CKX3, CPL2, CPUORF47,
CRF3, CSP3, DFR, DNF, E1 ALPHA, ECA4, EMB3101, ERF1-2, ERF8, Fes1B, FHL, FRD3, ftsh10, ftsh4, GAUT3, GRF1, GSK1, HAT14, HB40, HSFA2, IAA14, INVH, IPK2a, JAZ8, KIN2,
LARP6b, LHCA1, MEE40, MIPS1, MIR164a, MIR164b, MIR164c, MKK9, MS1, MYB53, NAC014, NAC025, nad6, NDF5, NF-YB2, NF-YB8, NF-YC2, NPC6, NUDT18, OEP6, PAA1, PAA2, PGLCT, PHYB, PIP1B,
PIP5K9, PLA2-GAMMA, PLS, PME1, PMR5, PP2A-3, PP2C5, PP2CA, PRD1, PSB28, PUM5, RAV1, RKP, RRTF1, SCE1, SCL8, SIG4, SIZ1, SMO2-2, SP1L4, SPD1, TOC120, TPPJ, TSPO, UGT75B2,
VPS41, XT2, YLMG2, ZKT

Regulon: AT3G23690 targets
Family: bHLH
Product: basic helix-loop-helix (bHLH) DNA-binding superfamily protein
